Zinc influx into cells by the SLC39 gene family

Organism: Drosophila melanogaster
Source: Reactome R-DME-442380; GO: zinc ion transmembrane transport (GO:0071577)

Inferred computationally, by protein orthology, from the curated human pathway; names of forms and residue numbers follow that pathway's proteins.

Parent pathway: Zinc transporters

References, PMID: 12748861, 12659941

Steps (the source gives no order):

Step 1. ZIP8 mediates zinc influx into cells
2 HCO3- [extracellular region] + Zn2+ [extracellular region] → 2 HCO3- [cytosol] + Zn2+ [cytosol]
Catalyst: SLC39A8-like proteins [plasma membrane], zinc ion transmembrane transporter activity
Where:
  HCO3- = hydrogencarbonate
  SLC39A8-like proteins = any of Homologues of SLC39A8, foi(31-492)
  Homologues of SLC39A8 = any of Zip71B(1-460), foi(1-460)
References, PMID: 16638970, 18390834, 19265717
Leads on, in another pathway, to: NRAMP1 transports divalent metal ions across phagosomal membranes of macrophages (in Metal ion SLC transporters); ZnT8 transports zinc into the Golgi apparatus (in Zinc efflux and compartmentalization by the SLC30 family); SLC30A8 transports Zn2+ from cytosol to secretory granule (in Zinc efflux and compartmentalization by the SLC30 family)

Step 2. SLC39A1-4 transports Zn2+ from extracellular region to cytosol
Zn2+ [extracellular region] → Zn2+ [cytosol]
Catalyst: hZIP1-4 [plasma membrane], zinc ion transmembrane transporter activity
Where:
  hZIP1-4 = any of Homologues of SLC39A1, Homologues of SLC39A2, Homologues of SLC39A4
  Homologues of SLC39A1 = any of Zip42C.2(1-324), Zip42C.1(1-324), Zip89B(1-324), Zip88E(1-324)
  Homologues of SLC39A2 = any of Zip42C.2(1-309), Zip42C.1(1-309), Zip89B(1-309), Zip88E(1-309)
  Homologues of SLC39A4 = any of Zip71B(23-647), foi(23-647)
References, PMID: 12032886, 19755388, 18003899, 11301334, 10681536, 12068297, 10364181, 17550612, 10610721
Leads on, in another pathway, to: NRAMP1 transports divalent metal ions across phagosomal membranes of macrophages (in Metal ion SLC transporters); ZnT8 transports zinc into the Golgi apparatus (in Zinc efflux and compartmentalization by the SLC30 family); SLC30A8 transports Zn2+ from cytosol to secretory granule (in Zinc efflux and compartmentalization by the SLC30 family)

Step 3. ZIP7 mediates zinc efflux from the endoplasmic reticulum
Zn2+ [endoplasmic reticulum lumen] → Zn2+ [cytosol]
Catalyst: Catsup [endoplasmic reticulum membrane], zinc ion transmembrane transporter activity
References, PMID: 14525538
Leads on, in another pathway, to: ZnT1 mediates the efflux of zinc from the cell (in Zinc efflux and compartmentalization by the SLC30 family); NRAMP1 transports divalent metal ions across phagosomal membranes of macrophages (in Metal ion SLC transporters); ZnT8 transports zinc into the Golgi apparatus (in Zinc efflux and compartmentalization by the SLC30 family); SLC30A8 transports Zn2+ from cytosol to secretory granule (in Zinc efflux and compartmentalization by the SLC30 family)

Step 4. ZIP6 and ZIP14 mediate zinc influx into cells
Zn2+ [extracellular region] → Zn2+ [cytosol]
Catalyst: ZIP6/ZIP14 [plasma membrane], zinc ion transmembrane transporter activity
Where:
  ZIP6/ZIP14 = any of foi(31-492), Homologues of SLC39A6
  Homologues of SLC39A6 = any of Zip71B(29-755), foi(29-755)
References, PMID: 12839489, 15642354
Leads on, in another pathway, to: NRAMP1 transports divalent metal ions across phagosomal membranes of macrophages (in Metal ion SLC transporters); ZnT8 transports zinc into the Golgi apparatus (in Zinc efflux and compartmentalization by the SLC30 family); SLC30A8 transports Zn2+ from cytosol to secretory granule (in Zinc efflux and compartmentalization by the SLC30 family)

Members (7): Catsup, Zip42C.1, Zip42C.2, Zip71B, Zip88E, Zip89B, foi